Biosynthesis of unsaturated fatty acids - Anopheles stephensi (Asian malaria mosquito)
KEGG pathway aste01040
Organism: Anopheles stephensi (Asian malaria mosquito) (Eukaryotes > Animals > Insects > Diptera)
Derived from the reference map by orthology, which does not show that the pathway is active here.
Class: Metabolism > Lipid metabolism

[beta-Oxidation, peroxisome, VLCFA (module M00861, complete in this genome)]
Step 1: (6Z,9Z,12Z,15Z,18Z,21Z)-Tetracosahexaenoyl-CoA => (2E,6Z,9Z,12Z,15Z,18Z,21Z)-Tetracosaheptaenoyl-CoA. (6Z,9Z,12Z,15Z,18Z,21Z)-Tetracosahexaenoyl-CoA + Oxygen <=> (2E,6Z,9Z,12Z,15Z,18Z,21Z)-Tetracosaheptaenoyl-CoA + Hydrogen peroxide (R07934, EC 1.3.3.6). Catalysed by acyl-CoA oxidase: 118503389, 118503390, 118508200, 118513835, Acox3 (118513926).
Step 2: (2E,6Z,9Z,12Z,15Z,18Z,21Z)-Tetracosaheptaenoyl-CoA => (3R,6Z,9Z,12Z,15Z,18Z,21Z)-3-Hydroxytetracosahexaenoyl-CoA. (3R,6Z,9Z,12Z,15Z,18Z,21Z)-3-Hydroxytetracosahexaenoyl-CoA <=> (2E,6Z,9Z,12Z,15Z,18Z,21Z)-Tetracosaheptaenoyl-CoA + H2O (R07935, EC 4.2.1.119). Catalysed by (3R)-3-hydroxyacyl-CoA dehydrogenase / 3a,7a,12a-trihydroxy-5b-cholest-24-enoyl-CoA hydratase / enoyl-CoA hydratase 2: 118512713.
Step 3: (3R,6Z,9Z,12Z,15Z,18Z,21Z)-3-Hydroxytetracosahexaenoyl-CoA => (6Z,9Z,12Z,15Z,18Z,21Z)-3-Oxotetracosahexaenoyl-CoA. (3R,6Z,9Z,12Z,15Z,18Z,21Z)-3-Hydroxytetracosahexaenoyl-CoA + NAD+ <=> (6Z,9Z,12Z,15Z,18Z,21Z)-3-Oxotetracosahexaenoyl-CoA + NADH + H+ (R07936, EC 1.1.1.-). Catalysed by (3R)-3-hydroxyacyl-CoA dehydrogenase / 3a,7a,12a-trihydroxy-5b-cholest-24-enoyl-CoA hydratase / enoyl-CoA hydratase 2: 118512713.
Step 4: (6Z,9Z,12Z,15Z,18Z,21Z)-3-Oxotetracosahexaenoyl-CoA => (4Z,7Z,10Z,13Z,16Z,19Z)-Docosahexaenoyl-CoA. (4Z,7Z,10Z,13Z,16Z,19Z)-Docosahexaenoyl-CoA + Acetyl-CoA <=> CoA + (6Z,9Z,12Z,15Z,18Z,21Z)-3-Oxotetracosahexaenoyl-CoA (R07937, EC 2.3.1.176). Catalysed by sterol carrier protein 2: ScpX (118514080).
Step 5: New starting compound: (6Z,9Z,12Z,15Z,18Z)-Tetracosapentaenoyl-CoA => (2E,6Z,9Z,12Z,15Z,18Z)-Tetracosahexaenoyl-CoA. (6Z,9Z,12Z,15Z,18Z)-Tetracosapentaenoyl-CoA + Oxygen <=> (2E,6Z,9Z,12Z,15Z,18Z)-Tetracosahexaenoyl-CoA + Hydrogen peroxide (R07950, EC 1.3.3.6). Catalysed by acyl-CoA oxidase: 118503389, 118503390, 118508200, 118513835, Acox3.
Step 6: (2E,6Z,9Z,12Z,15Z,18Z)-Tetracosahexaenoyl-CoA => (3R,6Z,9Z,12Z,15Z,18Z)-3-Hydroxytetracosapentaenoyl-CoA. (3R,6Z,9Z,12Z,15Z,18Z)-3-Hydroxytetracosapentaenoyl-CoA <=> (2E,6Z,9Z,12Z,15Z,18Z)-Tetracosahexaenoyl-CoA + H2O (R07951, EC 4.2.1.119). Catalysed by (3R)-3-hydroxyacyl-CoA dehydrogenase / 3a,7a,12a-trihydroxy-5b-cholest-24-enoyl-CoA hydratase / enoyl-CoA hydratase 2: 118512713.
Step 7: (3R,6Z,9Z,12Z,15Z,18Z)-3-Hydroxytetracosapentaenoyl-CoA => (6Z,9Z,12Z,15Z,18Z)-3-Oxotetracosapentaenoyl-CoA. (3R,6Z,9Z,12Z,15Z,18Z)-3-Hydroxytetracosapentaenoyl-CoA + NAD+ <=> (6Z,9Z,12Z,15Z,18Z)-3-Oxotetracosapentaenoyl-CoA + NADH + H+ (R07952, EC 1.1.1.-). Catalysed by (3R)-3-hydroxyacyl-CoA dehydrogenase / 3a,7a,12a-trihydroxy-5b-cholest-24-enoyl-CoA hydratase / enoyl-CoA hydratase 2: 118512713.
Step 8: (6Z,9Z,12Z,15Z,18Z)-3-Oxotetracosapentaenoyl-CoA => (4Z,7Z,10Z,13Z,16Z)-Docosapentaenoyl-CoA. (4Z,7Z,10Z,13Z,16Z)-Docosapentaenoyl-CoA + Acetyl-CoA <=> CoA + (6Z,9Z,12Z,15Z,18Z)-3-Oxotetracosapentaenoyl-CoA (R07953, EC 2.3.1.176). Catalysed by sterol carrier protein 2: ScpX.

[Further reactions]
Palmitoyl-CoA => 3-Oxostearoyl-CoA + CO2 + CoA. Malonyl-CoA + Palmitoyl-CoA <=> 3-Oxostearoyl-CoA + CoA + CO2 (R07758, EC 2.3.1.199). Catalysed by elongation of very long chain fatty acids protein 6: Baldspot (118509824).
3-Oxostearoyl-CoA + NADPH + H+ => NADP+ + 3-Hydroxyoctadecanoyl-CoA. 3-Oxostearoyl-CoA + NADPH + H+ <=> 3-Hydroxyoctadecanoyl-CoA + NADP+ (R07759, EC 1.1.1.330). Catalysed by 17beta-estradiol 17-dehydrogenase / very-long-chain 3-oxoacyl-CoA reductase: spidey (118506151).
3-Hydroxyoctadecanoyl-CoA => (2E)-Octadecenoyl-CoA. 3-Hydroxyoctadecanoyl-CoA <=> (2E)-Octadecenoyl-CoA + H2O (R07760, EC 4.2.1.134). Catalysed by very-long-chain (3R)-3-hydroxyacyl-CoA dehydratase: 118502603, Hacd1 (118502604).
NADPH + H+ + (2E)-Octadecenoyl-CoA => Stearoyl-CoA. (2E)-Octadecenoyl-CoA + NADPH + H+ <=> Stearoyl-CoA + NADP+ (R07761, EC 1.3.1.93). Catalysed by very-long-chain enoyl-CoA reductase: Sc2 (118505333).
Stearoyl-CoA => Oleoyl-CoA. Stearoyl-CoA + 2 Ferrocytochrome b5 + Oxygen + 2 H+ <=> Oleoyl-CoA + 2 Ferricytochrome b5 + 2 H2O (R02222, EC 1.14.19.1). Catalysed by stearoyl-CoA desaturase (Delta-9 desaturase): 118505116, 118506795, 118506814, 118506815, 118506832, 118506833, 118507486.
Palmitoyl-CoA => Palmitoleoyl-CoA. Palmitoyl-CoA + 2 Ferrocytochrome b5 + Oxygen + 2 H+ <=> Palmitoleoyl-CoA + 2 Ferricytochrome b5 + 2 H2O (R12173, EC 1.14.19.1). Catalysed by stearoyl-CoA desaturase (Delta-9 desaturase): 118505116, 118506795, 118506814, 118506815, 118506832, 118506833, 118507486.

[Other genes on the map]
118503305: elongation of very long chain fatty acids protein 4-like isoform X1 [K10249; EC 2.3.1.199]
118503112: elongation of very long chain fatty acids protein [K10250; EC 2.3.1.199]
118503122: elongation of very long chain fatty acids protein AAEL008004 isoform X1 [K10250; EC 2.3.1.199]
Elovl7 (118504696): elongation of very long chain fatty acids protein isoform X1 [K10250; EC 2.3.1.199]
118507914: elongation of very long chain fatty acids protein-like [K10250; EC 2.3.1.199]
118517210: elongation of very long chain fatty acids protein-like [K10250; EC 2.3.1.199]

[Modules complete in this genome]
Fatty acid elongation in endoplasmic reticulum (M00415)
beta-Oxidation, peroxisome, VLCFA (M00861)
